Organism: Zea mays CML277
Source: MaizeGDB_E2P2_CML277 E2P2 pathway table (computationally predicted pathway/genome database)

Reaction steps:
1. (2E,6E)-farnesyl diphosphate + 3-methylbut-3-en-1-yl diphosphate => geranylgeranyl diphosphate + diphosphate (EC 2.5.1.29)
   enzyme: geranylgeranyl diphosphate synthase, encoded by Zm00024ab109460, Zm00024ab158260, Zm00024ab190320, Zm00024ab253980, Zm00024ab332310, Zm00024ab340930, Zm00024ab349730, Zm00024ab369030

Genes (8): Zm00024ab109460, Zm00024ab158260, Zm00024ab190320, Zm00024ab253980, Zm00024ab332310, Zm00024ab340930, Zm00024ab349730, Zm00024ab369030

This is the pathway geranylgeranyl diphosphate biosynthesis

Identifier: PWY-5120
Synonyms: GGPP biosynthesis
Pathway class: Geranylgeranyl Diphosphate Biosynthesis
Linked pathways: (2E,6E)-farnesyl diphosphate -> trans, trans-farnesyl diphosphate biosynthesis
Evidence in the reference record: computational

Summary (from the reference record of this pathway):
General Information: Geranylgeranyl pyrophosphate (GGPP) is a crucial compound involved in the biosynthesis of a variety of terpenoids including chlorophylls, carotenoids, tocopherols, plastoquinones, and the plant hormones gibberellin and abscisic acid [PMID 12427975]. Moreover, GGPP is also used in posttranslational modifications of proteins (geranylgeranylation) which is important for membrane adhesion as well as the function of some proteins [PMID 11500541, 16183844]. In plants, GGPP is synthesized in two compartments at least: the cytosol and plastids. In both these compartments the formation of GGPP from isopentenyl pyrophosphate (IPP) and dimethylallyl pyrophosphate (DMAPP) is achieved through the same sequence of reactions, but the origin of the IPP and DMAPP differs. In the plastid, these compounds come from the methylerythritol phosphate pathway I whereas in the cytosol, they come from the mevalonate pathway I. The metabolic fate of GGPP also differs in the two compartments. Cytosolic GGPP is primarily used for protein geranylgeranylation whereas plastidic GGPP is used as an input into many important metabolic pathways [PMID 12427975].
